Selenocysteinyl-tRNA(Sec) biosynthesis in Fonsecaea monophora

Class: Aminoacyl-tRNA biosynthesis. Proteins placed by automatic annotation (unreviewed entries).

Other members. Genes: AYO21_12014 (A0A177EPH6), AYO21_02383 (A0A177FIA6)
